Tetrahydrofolate interconversion in Psittacicella melopsittaci

Class: One-carbon metabolism. Proteins placed by automatic annotation (unreviewed entries).

Member: glycine hydroxymethyltransferase (EC 2.1.2.1). Genes: glyA (CJP74_00615, A0A3A1Y9R0)
  (6R)-5,10-methylene-5,6,7,8-tetrahydrofolate + glycine + H2O = (6S)-5,6,7,8-tetrahydrofolate + L-serine [RHEA:15481]
Member: methylenetetrahydrofolate dehydrogenase (NADP(+)) (EC 1.5.1.5); methenyltetrahydrofolate cyclohydrolase (EC 3.5.4.9). Genes: folD (CJP74_04815, A0A3A1Y4E2)
  (6R)-5,10-methylene-5,6,7,8-tetrahydrofolate + NADP(+) = (6R)-5,10-methenyltetrahydrofolate + NADPH [RHEA:22812]
  (6R)-5,10-methenyltetrahydrofolate + H2O = (6R)-10-formyltetrahydrofolate + H(+) [RHEA:23700]
